One subsystem of AGORA2 Streptococcus sp I G2, a genome-scale metabolic model of Streptococcus sp I G2, version 2.01: 5 reactions.

1. Cobinamide adenyltransferase, EC 2.5.1.17
   ATP + Cobinamide + proton <-> Adenosyl cobinamide + triphosphate(5-)  (cytosol)
   MetaNetX MNXR81868

2. Adenosyl cobinamide kinase (GTP), EC 2.7.1.156
   Adenosyl cobinamide + GTP -> Adenosyl cobinamide phosphate + GDP + proton  (cytosol)
   MetaNetX MNXR85460

3. Adenosyl cobinamide phosphate guanyltransferase, EC 2.7.1.156
   Adenosyl cobinamide phosphate + GTP + proton -> Adenosine-GDP-cobinamide + Diphosphate  (cytosol)
   MetaNetX MNXR356

4. Adenosylcobalamin 5-phosphate synthase, EC 3.1.3.73
   Adenosine-GDP-cobinamide + N1-(alpha-D-ribosyl)-5,6-dimethylbenzimidazole -> Adenosylcobalamin + GMP + proton  (cytosol)
   MetaNetX MNXR81563

5. alpha-ribazole 5-phosphate phosphatase, EC 3.1.3.-
   N1-(5-Phospho-alpha-D-ribosyl)-5,6-dimethylbenzimidazole + Water -> hydrogenphosphate + N1-(alpha-D-ribosyl)-5,6-dimethylbenzimidazole  (cytosol)
   MetaNetX MNXR4671

Subsystem: Vitamin B12 metabolism